A KEGG organism pathway
Organism: Algihabitans albus (Prokaryotes > Bacteria > Alphaproteobacteria > Algihabitans)
Genes are placed on KEGG's reference pathway by orthology. The organism may not use every step.
Only part of this genome's gene assignments is listed here.

Reactions:
* L-Methionine => S-Adenosyl-L-methionine. Orthophosphate + Diphosphate + S-Adenosyl-L-methionine <=> ATP + L-Methionine + H2O (R00177, EC 2.5.1.6). Catalysed by S-adenosylmethionine synthetase: ABWI00_07445, metK (ABWI00_17310).
* 3-Dehydroshikimate => 3,5-Dehydroshikimate. 3-Dehydroshikimate + NADP+ <=> 3,5-Dehydroshikimate + NADPH + H+ (R12885, EC 1.1.1.25). Catalysed by shikimate dehydrogenase: ABWI00_16830.

Name of this pathway: Biosynthesis of various plant secondary metabolites - Algihabitans albus
KEGG pathway aalu00999
Class: Metabolism > Biosynthesis of other secondary metabolites
